# RNA biosynthesis > RNA polymerase II-dependent transcription > transcription co-activation > TAF module shared with SAGA/TFIId complexes

Organism: Zea mays
Source: MapMan bin assignment (MapMan store resource 537)

RNA biosynthesis > RNA polymerase II-dependent transcription > transcription co-activation > TAF module shared with SAGA/TFIId complexes > component TAF5 (4):
- LOC103642689 (transcription initiation factor TFIID subunit 5)
- Zm00001d044810
- LOC100501797 (uncharacterized LOC100501797)
- Zm00001d016330

RNA biosynthesis > RNA polymerase II-dependent transcription > transcription co-activation > TAF module shared with SAGA/TFIId complexes > component TAF6 (1):
- LOC100217288 (uncharacterized LOC100217288)

RNA biosynthesis > RNA polymerase II-dependent transcription > transcription co-activation > TAF module shared with SAGA/TFIId complexes > component TAF9 (4):
LOC100191949, LOC100193677, Zm00001d007933, Zm00001d008371

RNA biosynthesis > RNA polymerase II-dependent transcription > transcription co-activation > TAF module shared with SAGA/TFIId complexes > component TAF10 (1):
- LOC100281967 (transcription initiation factor TFIID subunit 10)

RNA biosynthesis > RNA polymerase II-dependent transcription > transcription co-activation > TAF module shared with SAGA/TFIId complexes > component TAF12 (3):
LOC100275267, LOC100383633, LOC103650984

Identifier: 15.3.4.1
Parent bin: RNA biosynthesis > RNA polymerase II-dependent transcription > transcription co-activation
Child terms with annotated genes: RNA biosynthesis > RNA polymerase II-dependent transcription > transcription co-activation > TAF module shared with SAGA/TFIId complexes > component TAF5 (4); RNA biosynthesis > RNA polymerase II-dependent transcription > transcription co-activation > TAF module shared with SAGA/TFIId complexes > component TAF6 (1); RNA biosynthesis > RNA polymerase II-dependent transcription > transcription co-activation > TAF module shared with SAGA/TFIId complexes > component TAF9 (4); RNA biosynthesis > RNA polymerase II-dependent transcription > transcription co-activation > TAF module shared with SAGA/TFIId complexes > component TAF10 (1); RNA biosynthesis > RNA polymerase II-dependent transcription > transcription co-activation > TAF module shared with SAGA/TFIId complexes > component TAF12 (3)
